One subsystem of Gut microbiome atlas model msp_1460, a genome-scale metabolic model of Clostridia bacterium CIM:MAG 611 (metagenomic species pangenome msp_1460): 3 reactions.
The model file names no subsystems; reactions are grouped by the subsystem or pathway that their identifiers have in BiGG, VMH, KEGG or MetaCyc, so a group may be only a fragment of its pathway.

1. 3'-Phospho-5'-adenylyl sulfate 3'(2')-phosphohydrolase, EC 3.1.3.7
   H2O + 3-phosphoadenylylsulfate => Phosphate + H+ + APS  (cytosol)

2. Sulfite:oxygen oxidoreductase, EC 1.8.3.1
   H2O + O2 + Sulfite => H2O2 + Sulfate + H+  (cytosol)

3. hydrogen-sulfide:NADP+ oxidoreductase, EC 1.8.1.2, 1.8.2.2
   3 NADPH + 4 H+ + Sulfite => 3 H2O + 3 NADP + H2S  (cytosol)

Subsystem: Sulfur metabolism